Secondary metabolism > terpenoids > cycloartenol biosynthesis > cycloartenol synthase
Tripterygium wilfordii, MapMan bin assignment (PLAZA 5.0)

Identifier: 9.1.5.3
Parent bin: Secondary metabolism > terpenoids > cycloartenol biosynthesis

Genes assigned to this bin (2):
- TWI63G1104
- TWI75G1227
